Lipoate biosynthesis in Halobellus ramosii DSM 26177

Genome GCF_024498335.1 (Euryarchaeota); 2 of 3 orthologous groups present.

- LipA, Lipoate synthase (COG0320; EC 2.8.1.8): NO362_RS04010 (WP_256546210.1, 373 aa)
  [[Fe-S] cluster scaffold protein carrying a second [4Fe-4S](2+) cluster] + N(6)-octanoyl-L-lysyl-[protein] + 2 oxidized [2Fe-2S]-[ferredoxin] + 2 S-adenosyl-L-methionine + 4 H(+) = [[Fe-S] cluster scaffold protein] + N(6)-[(R)-dihydrolipoyl]-L-lysyl-[protein] + 4 Fe(3+) + 2 hydrogen sulfide + 2 5'-deoxyadenosine + 2 L-methionine + 2 reduced [2Fe-2S]-[ferredoxin]
- LplA, Lipoate-protein ligase A (COG0095; EC 6.3.1.20): NO362_RS04505 (WP_256546273.1, 245 aa), NO362_RS05975 (WP_256546482.1, 275 aa)
  L-lysyl-[lipoyl-carrier protein] + (R)-lipoate + ATP = N(6)-[(R)-lipoyl]-L-lysyl-[lipoyl-carrier protein] + AMP + diphosphate + H(+)
Not found in this genome: LipB (COG0321)
